Glutathione metabolism - Litorilituus sediminis
KEGG pathway lsd00480
Organism: Litorilituus sediminis (Prokaryotes > Bacteria > other Gammaproteobacteria > Litorilituus)
Projected from a reference pathway through KEGG orthologs, so not all of it need apply to this organism.
Only part of this genome's gene assignments is listed here.
Class: Metabolism > Metabolism of other amino acids

[Glutathione biosynthesis, glutamate => glutathione (module M00118, complete in this genome)]
Step 1: L-Glutamate => gamma-L-Glutamyl-L-cysteine. ATP + L-Glutamate + L-Cysteine <=> ADP + Orthophosphate + gamma-L-Glutamyl-L-cysteine (R00894, EC 6.3.2.2). Catalysed by glutamate---cysteine ligase: EMK97_16020.
Step 2: gamma-L-Glutamyl-L-cysteine => Glutathione. ATP + gamma-L-Glutamyl-L-cysteine + Glycine <=> ADP + Orthophosphate + Glutathione (R00497, EC 6.3.2.3). Catalysed by glutathione synthase: EMK97_06640, EMK97_16560.

[Further reactions]
5-Oxoproline => L-Glutamate. ATP + 5-Oxoproline + 2 H2O <=> ADP + Orthophosphate + L-Glutamate (R00251, EC 3.5.2.9). Catalysed by 5-oxoprolinase (ATP-hydrolysing) subunit A: pxpA (EMK97_04130).
NADPH + Glutathione disulfide => NADP+ + Glutathione. 2 Glutathione + NADP+ <=> Glutathione disulfide + NADPH + H+ (R00115, EC 1.8.1.7). Catalysed by glutathione reductase (NADPH): EMK97_11850.
Glutathione => Glutathione disulfide. Hydrogen peroxide + 2 Glutathione <=> Glutathione disulfide + 2 H2O (R00274, EC 1.11.1.9). Catalysed by glutathione peroxidase: EMK97_01395.
Glutathione => Cys-Gly + L-Glutamate. Glutathione + H2O <=> Cys-Gly + L-Glutamate (R00494, EC 3.4.19.13). Catalysed by gamma-glutamyltranspeptidase / glutathione hydrolase: ggt (EMK97_02905), ggt (EMK97_07755).
Cys-Gly => Glycine + L-Cysteine. Cys-Gly + H2O <=> L-Cysteine + Glycine (R00899, EC 3.4.11.1, 3.4.11.2). Catalysed by leucyl aminopeptidase: EMK97_04345, pepA (EMK97_07450), EMK97_12005; aminopeptidase N: EMK97_02540.
Glutathione + L-Amino acid => (5-L-Glutamyl)-L-amino acid + Cys-Gly. Glutathione + L-Amino acid <=> Cys-Gly + (5-L-Glutamyl)-L-amino acid (R01262, EC 2.3.2.2). Catalysed by gamma-glutamyltranspeptidase / glutathione hydrolase: ggt.
RX + Glutathione => R-S-Glutathione. RX + Glutathione <=> Halide + R-S-Glutathione (R03522, EC 2.5.1.18). Catalysed by glutathione S-transferase: EMK97_02750, EMK97_06540, EMK97_07200, EMK97_08625, EMK97_11135.
R-S-Glutathione => R-S-Cysteinylglycine + L-Glutamate. R-S-Glutathione + H2O <=> R-S-Cysteinylglycine + L-Glutamate (R03916, EC 2.3.2.2). Catalysed by gamma-glutamyltranspeptidase / glutathione hydrolase: ggt.
R-S-Cysteinylglycine => S-Substituted L-cysteine + Glycine. R-S-Cysteinylglycine + H2O <=> S-Substituted L-cysteine + Glycine (R04951, EC 3.4.11.1, 3.4.11.2). Catalysed by leucyl aminopeptidase: EMK97_04345, pepA, EMK97_12005; aminopeptidase N: EMK97_02540.
Glutathione => Glutathione disulfide. 2 Glutathione + ROOH <=> Glutathione disulfide + H2O + ROH (R12578, EC 1.11.1.27). Catalysed by glutathione-dependent peroxiredoxin: EMK97_13625.
NADP+ => NADPH. Isocitrate + NADP+ <=> 2-Oxoglutarate + CO2 + NADPH + H+ (R00267, EC 1.1.1.42). Catalysed by isocitrate dehydrogenase: EMK97_00950, EMK97_00955.
NADP+ => NADPH. 6-Phospho-D-gluconate + NADP+ <=> D-Ribulose 5-phosphate + CO2 + NADPH + H+ (R01528, EC 1.1.1.44). Catalysed by 6-phosphogluconate dehydrogenase: gndA (EMK97_01925).
NADP+ => NADPH. beta-D-Glucose 6-phosphate + NADP+ <=> D-Glucono-1,5-lactone 6-phosphate + NADPH + H+ (R02736, EC 1.1.1.363, 1.1.1.49). Catalysed by glucose-6-phosphate 1-dehydrogenase: zwf (EMK97_01585).
Putrescine => Spermidine. S-Adenosylmethioninamine + Putrescine <=> 5'-Methylthioadenosine + Spermidine (R01920, EC 2.5.1.16). Catalysed by spermidine synthase: EMK97_06600, EMK97_07910, EMK97_08740.
Cadaverine => Aminopropylcadaverine. S-Adenosylmethioninamine + Cadaverine <=> 5'-Methylthioadenosine + Aminopropylcadaverine (R08359, EC 2.5.1.16). Catalysed by spermidine synthase: EMK97_06600, EMK97_07910, EMK97_08740.

[Modules complete in this genome]
Glutathione biosynthesis, glutamate => glutathione (M00118)
